4-aminobutanoate degradation in Zygosaccharomyces bailii CLIB 213

Class: Amino-acid degradation. Proteins placed by automatic annotation (unreviewed entries).

Member: succinate-semialdehyde dehydrogenase (NAD(+)) (EC 1.2.1.24); succinate-semialdehyde dehydrogenase [NAD(P)(+)] (EC 1.2.1.16); succinate-semialdehyde dehydrogenase (NADP(+)) (EC 1.2.1.79). Genes: BN860_09296g (A0A8J2T6A1)
  succinate semialdehyde + NAD(+) + H2O = succinate + NADH + 2 H(+) [RHEA:13217]
  succinate semialdehyde + NADP(+) + H2O = succinate + NADPH + 2 H(+) [RHEA:13213]
